A KEGG organism pathway
Organism: Pseudomonas azerbaijanorientalis (Prokaryotes > Bacteria > other Gammaproteobacteria > Pseudomonas)
Derived from the reference map by orthology, which does not show that the pathway is active here.

[Interactions and regulation (reference wiring, genes placed by orthology)]
  KSS91_20850 [cheA] activates KSS91_20860 [cheY], KSS91_13830 [cheB]/KSS91_20845 [cheB] and KSS91_05075 [cheV]/KSS91_08275 [cheV]/KSS91_22275 [cheV] by phosphorylation.
  KSS91_13830 [cheB]/KSS91_20845 [cheB] activates and inhibits KSS91_02275 [mcp] group (KSS91_02275 [mcp], KSS91_02305 [mcp], KSS91_02380 [mcp], KSS91_02780 [mcp], KSS91_03650 [mcp], KSS91_03800 [mcp], KSS91_04105 [mcp], KSS91_04420 [mcp], KSS91_12055 [mcp], KSS91_14135 [mcp], KSS91_14380 [mcp], KSS91_14785 [mcp], KSS91_17935 [mcp], KSS91_18130 [mcp], KSS91_19525 [mcp], KSS91_19535 [mcp], KSS91_20515 [mcp], KSS91_21985 [mcp], KSS91_22565 [mcp], KSS91_22670 [mcp], KSS91_22865 [mcp], KSS91_23110 [mcp], KSS91_24220 [mcp], KSS91_24455 [mcp]) and KSS91_09115 [aer]/KSS91_14295 [aer]/KSS91_15105 [aer] by demethylation.
  KSS91_09115 [aer]/KSS91_14295 [aer]/KSS91_15105 [aer] activates the complex of KSS91_20820 [cheW]/KSS91_20825 [cheW] + KSS91_20850 [cheA].
  KSS91_02275 [mcp] group activates the complex of KSS91_20820 [cheW]/KSS91_20825 [cheW] + KSS91_20850 [cheA].
  KSS91_20860 [cheY] acts indirectly on the complex of fliN + fliM + fliG.
  The complex of fliN + fliM + fliG acts indirectly on the complex of motA/KSS91_20840 [motA] + motB/motD.
  cheR/KSS91_13825 [cheR] activates and inhibits KSS91_02275 [mcp] group and KSS91_09115 [aer]/KSS91_14295 [aer]/KSS91_15105 [aer] by methylation.
  KSS91_20855 [cheZ] inhibits KSS91_20860 [cheY] by dephosphorylation.
  fliN inhibits KSS91_20860 [cheY] by dephosphorylation.
  D-Ribose activates KSS91_09895 [rbsB]/KSS91_14630 [rbsB].
  Dipeptide activates KSS91_00100 [dppA] group (KSS91_00100 [dppA], KSS91_04560 [dppA], KSS91_04570 [dppA], KSS91_04575 [dppA]).

[Genes]
  KSS91_02275: methyl-accepting chemotaxis protein [K03406]
  KSS91_02305: MCP four helix bundle domain-containing protein [K03406]
  KSS91_02380: methyl-accepting chemotaxis protein [K03406]
  KSS91_02780: methyl-accepting chemotaxis protein [K03406]
  KSS91_03650: methyl-accepting chemotaxis protein [K03406]
  KSS91_03800: methyl-accepting chemotaxis protein [K03406]
  KSS91_04105: methyl-accepting chemotaxis protein [K03406]
  KSS91_04420: methyl-accepting chemotaxis protein [K03406]
  KSS91_12055: methyl-accepting chemotaxis protein [K03406]
  KSS91_14135: methyl-accepting chemotaxis protein [K03406]
  KSS91_14380: PAS domain-containing methyl-accepting chemotaxis protein [K03406]
  KSS91_14785: chemotaxis protein [K03406]
  KSS91_17935: methyl-accepting chemotaxis protein [K03406]
  KSS91_18130: methyl-accepting chemotaxis protein [K03406]
  KSS91_19525: cache domain-containing protein [K03406]
  KSS91_19535: methyl-accepting chemotaxis protein [K03406]
  KSS91_20515: methyl-accepting chemotaxis protein [K03406]
  KSS91_21985: methyl-accepting chemotaxis protein [K03406]
  KSS91_22565: methyl-accepting chemotaxis protein [K03406]
  KSS91_22670: PAS domain-containing methyl-accepting chemotaxis protein [K03406]
  KSS91_22865: methyl-accepting chemotaxis protein [K03406]
  KSS91_23110: methyl-accepting chemotaxis protein [K03406]
  KSS91_24220: methyl-accepting chemotaxis protein [K03406]
  KSS91_24455: PAS domain-containing methyl-accepting chemotaxis protein [K03406]
  KSS91_09115: methyl-accepting chemotaxis protein [K03776]
  KSS91_14295: methyl-accepting chemotaxis protein [K03776]
  KSS91_15105: methyl-accepting chemotaxis protein [K03776]
  KSS91_09895: sugar ABC transporter substrate-binding protein [K10439]
  KSS91_14630: sugar ABC transporter substrate-binding protein [K10439]
  KSS91_00100: ABC transporter substrate-binding protein [K12368]
  KSS91_04560: ABC transporter substrate-binding protein [K12368]
  KSS91_04570: ABC transporter substrate-binding protein [K12368]
  KSS91_04575: ABC transporter substrate-binding protein [K12368]
  KSS91_20850: chemotaxis protein CheA [K03407; EC 2.7.13.3]
  KSS91_20820: chemotaxis protein CheW [K03408]
  KSS91_20825: chemotaxis protein CheW [K03408]
  KSS91_20860: chemotaxis response regulator CheY [K03413]
  KSS91_20855: protein phosphatase CheZ [K03414]
  KSS91_13830: chemotaxis protein CheB [K03412; EC 3.1.1.61, 3.5.1.44]
  KSS91_20845: chemotaxis response regulator protein-glutamate methylesterase [K03412; EC 3.1.1.61, 3.5.1.44]
  KSS91_05075: chemotaxis protein [K03415]
  KSS91_08275: chemotaxis protein CheV [K03415]
  KSS91_22275: chemotaxis protein CheV [K03415]
  KSS91_13825: protein-glutamate O-methyltransferase CheR [K00575; EC 2.1.1.80]
  cheR (KSS91_22270): protein-glutamate O-methyltransferase CheR [K00575; EC 2.1.1.80]
  fliG (KSS91_20960): flagellar motor switch protein FliG [K02410]
  fliM (KSS91_20915): flagellar motor switch protein FliM [K02416]
  fliN (KSS91_20910): flagellar motor switch protein FliN [K02417]
  motA (KSS91_03060): flagellar motor stator protein MotA [K02556]
  KSS91_20840: flagellar motor protein [K02556]
  motB (KSS91_03065): flagellar motor protein MotB [K02557]
  motD (KSS91_20835): flagellar motor protein MotD [K02557]

The pathway described above: Bacterial chemotaxis - Pseudomonas azerbaijanorientalis
KEGG pathway paze02030
Class: Cellular Processes > Cell motility
